Pathway: Porphyrin metabolism - Aeromonas sanarellii
KEGG pathway asaa00860
Organism: Aeromonas sanarellii (Prokaryotes > Bacteria > other Gammaproteobacteria > Aeromonas)
Derived from the reference map by orthology, which does not show that the pathway is active here.
Class: Metabolism > Metabolism of cofactors and vitamins

Heme biosynthesis, plants and bacteria, glutamate => heme (module M00121, partly present)
1) L-Glutamate => L-Glutamyl-tRNA(Glu). tRNA(Glu) + L-Glutamate + ATP <=> L-Glutamyl-tRNA(Glu) + Diphosphate + AMP (R05578, EC 6.1.1.17). Catalysed by glutamyl-tRNA synthetase: gltX (KXJ75_04835).
2) L-Glutamyl-tRNA(Glu) => (S)-4-Amino-5-oxopentanoate. L-Glutamyl-tRNA(Glu) + NADPH + H+ <=> (S)-4-Amino-5-oxopentanoate + tRNA(Glu) + NADP+ (R04109, EC 1.2.1.70). Catalysed by glutamyl-tRNA reductase: hemA (KXJ75_06465).
3) (S)-4-Amino-5-oxopentanoate => 5-Aminolevulinate. 5-Aminolevulinate <=> (S)-4-Amino-5-oxopentanoate (R02272, EC 5.4.3.8). Catalysed by glutamate-1-semialdehyde 2,1-aminomutase: hemL (KXJ75_04060).
4) 5-Aminolevulinate => Porphobilinogen. 2 5-Aminolevulinate <=> Porphobilinogen + 2 H2O (R00036, EC 4.2.1.24). Catalysed by porphobilinogen synthase: hemB (KXJ75_24190).
5) Porphobilinogen => Hydroxymethylbilane. Reaction R00084. No gene is listed for this step.
6) Hydroxymethylbilane => Uroporphyrinogen III. Hydroxymethylbilane <=> Uroporphyrinogen III + H2O (R03165, EC 4.2.1.75). Catalysed by uroporphyrinogen-III synthase: KXJ75_02095.
7) Uroporphyrinogen III => Coproporphyrinogen III. Uroporphyrinogen III <=> Coproporphyrinogen III + 4 CO2 (R03197, EC 4.1.1.37). Catalysed by uroporphyrinogen decarboxylase: hemE (KXJ75_03460).
8) Coproporphyrinogen III => Protoporphyrinogen IX. Coproporphyrinogen III + Oxygen <=> Protoporphyrinogen IX + 2 CO2 + 2 H2O (R03220, EC 1.3.3.3). Catalysed by coproporphyrinogen III oxidase: hemF (KXJ75_01095). Alternatively: Coproporphyrinogen III + 2 S-Adenosyl-L-methionine <=> Protoporphyrinogen IX + 2 CO2 + 2 L-Methionine + 2 5'-Deoxyadenosine (R06895, EC 1.3.98.3). Catalysed by oxygen-independent coproporphyrinogen III oxidase: hemN (KXJ75_01135).
9) Protoporphyrinogen IX => Protoporphyrin. Protoporphyrinogen IX + 3 Quinone <=> Protoporphyrin + 3 Hydroquinone (R09489, EC 1.3.5.3). Catalysed by menaquinone-dependent protoporphyrinogen oxidase: hemG (KXJ75_23890).
10) Protoporphyrin => Heme. Protoporphyrin + Fe2+ <=> Heme + 2 H+ (R00310, EC 4.98.1.1). Catalysed by protoporphyrin/coproporphyrin ferrochelatase: hemH (KXJ75_09715).

Siroheme biosynthesis, glutamyl-tRNA => siroheme (module M00846, partly present)
1) L-Glutamyl-tRNA(Glu) => (S)-4-Amino-5-oxopentanoate. Reaction R04109 (hemA), as in step 2 of module M00121.
2) (S)-4-Amino-5-oxopentanoate => 5-Aminolevulinate. Reaction R02272 (hemL), as in step 3 of module M00121.
3) 5-Aminolevulinate => Porphobilinogen. Reaction R00036 (hemB), as in step 4 of module M00121.
4) Porphobilinogen => Hydroxymethylbilane. Reaction R00084. No gene is listed for this step.
5) Hydroxymethylbilane => Uroporphyrinogen III. Reaction R03165 (KXJ75_02095), as in step 6 of module M00121.
6) Uroporphyrinogen III => Precorrin 2. 2 S-Adenosyl-L-methionine + Uroporphyrinogen III <=> 2 S-Adenosyl-L-homocysteine + Precorrin 2 (R03194, EC 2.1.1.107). Catalysed by uroporphyrin-III C-methyltransferase / precorrin-2 dehydrogenase / sirohydrochlorin ferrochelatase: cysG (KXJ75_03790), cysG (KXJ75_23305); uroporphyrin-III C-methyltransferase: KXJ75_02090.
7) Precorrin 2 => Sirohydrochlorin. Precorrin 2 + NAD+ <=> Sirohydrochlorin + NADH + H+ (R03947, EC 1.3.1.76). Catalysed by uroporphyrin-III C-methyltransferase / precorrin-2 dehydrogenase / sirohydrochlorin ferrochelatase: cysG.
8) Sirohydrochlorin => Siroheme. Siroheme + 2 H+ <=> Fe2+ + Sirohydrochlorin (R02864, EC 4.99.1.4). Catalysed by uroporphyrin-III C-methyltransferase / precorrin-2 dehydrogenase / sirohydrochlorin ferrochelatase: cysG.

Further reactions
  Cob(II)yrinate a,c diamide => Adenosyl cobyrinate a,c diamide. 2 ATP + 2 Cob(II)yrinate a,c diamide + [Reduced NADPH---hemoprotein reductase] <=> 2 Triphosphate + 2 Adenosyl cobyrinate a,c diamide + [Oxidized NADPH---hemoprotein reductase] (R12184, EC 2.5.1.17). Catalysed by cob(I)alamin adenosyltransferase: KXJ75_13685, KXJ75_23460.
  Adenosyl cobyrinate hexaamide => Adenosyl cobinamide. ATP + Adenosyl cobyrinate hexaamide + (R)-1-Aminopropan-2-ol <=> ADP + Orthophosphate + Adenosyl cobinamide (R07302, EC 6.3.1.10). Catalysed by adenosylcobinamide-phosphate synthase: KXJ75_09105.
  Adenosyl cobyrinate hexaamide => Adenosyl cobinamide phosphate. Adenosyl cobyrinate hexaamide + D-1-Aminopropan-2-ol O-phosphate + ATP <=> Adenosyl cobinamide phosphate + ADP + Orthophosphate (R06529, EC 6.3.1.10). Catalysed by adenosylcobinamide-phosphate synthase: KXJ75_09105.
  Coproporphyrin III => Fe-coproporphyrin III. Fe-coproporphyrin III + 2 H+ <=> Coproporphyrin III + Fe2+ (R11329, EC 4.99.1.9). Catalysed by protoporphyrin/coproporphyrin ferrochelatase: hemH.
  Cob(I)yrinate a,c diamide => Adenosyl cobyrinate a,c diamide. Cob(I)yrinate a,c diamide + ATP <=> Adenosyl cobyrinate a,c diamide + Triphosphate (R05220, EC 2.5.1.17). Catalysed by cob(I)alamin adenosyltransferase: KXJ75_13685, KXJ75_23460.
  Uroporphyrinogen I => Coproporphyrinogen I. Uroporphyrinogen I <=> Coproporphyrinogen I + 4 CO2 (R04972, EC 4.1.1.37). Catalysed by uroporphyrinogen decarboxylase: hemE.
  Fe2+ => Fe3+. Oxygen + 4 Fe2+ + 4 H+ <=> 4 Fe3+ + 2 H2O (R00078, EC 1.16.3.1). Catalysed by bacterioferritin: bfr (KXJ75_02845).
  Heme => Heme O. Heme + H2O + trans,trans-Farnesyl diphosphate <=> Heme O + Diphosphate (R07411, EC 2.5.1.141). Catalysed by heme o synthase: cyoE (KXJ75_02905), cyoE (KXJ75_16300).
  Heme => Biliverdin-IX-delta + Fe2+. Heme + 3 Reduced acceptor + 3 Oxygen <=> Biliverdin-IX-delta + CO + Fe2+ + 3 Acceptor + 3 H2O (R11816, EC 1.14.99.58). Catalysed by heme oxygenase (biliverdin-IX-beta and delta-forming): hutZ (KXJ75_19160).
  Heme => Biliverdin-IX-beta + Fe2+. Heme + 3 Reduced acceptor + 3 Oxygen <=> Biliverdin-IX-beta + CO + Fe2+ + 3 Acceptor + 3 H2O (R11817, EC 1.14.99.58). Catalysed by heme oxygenase (biliverdin-IX-beta and delta-forming): hutZ.
  Cob(I)alamin => Cobamide coenzyme. ATP + Cob(I)alamin <=> Triphosphate + Cobamide coenzyme (R01492, EC 2.5.1.17). Catalysed by cob(I)alamin adenosyltransferase: KXJ75_13685, KXJ75_23460.
  Cobinamide => Adenosyl cobinamide. ATP + Cobinamide <=> Triphosphate + Adenosyl cobinamide (R07268, EC 2.5.1.17). Catalysed by cob(I)alamin adenosyltransferase: KXJ75_13685, KXJ75_23460.
